Carbohydrate-active enzymes of one genome, by CAZy family (locus or protein name [GenBank protein]).
GlycosylTransferases (GT) in 3 proteins

GT2
  MpV1_038c [ADQ90961.1]
GT4
  MpV1_229c [ADQ91152.1]
GT34
  MpV1_031c (possible fragment) [ADQ90954.1]

Together, these records describe Micromonas sp. RCC1109 virus MpV1.